heptaprenyl diphosphate biosynthesis

Organism: Zea mays HP301
Source: MaizeGDB_E2P2_HP301 E2P2 pathway table (computationally predicted pathway/genome database)

Steps:
1. (2E,6E)-farnesyl diphosphate + 4 3-methylbut-3-en-1-yl diphosphate => all-trans-heptaprenyl diphosphate + 4 diphosphate (EC 2.5.1.30; TRANS-HEXAPRENYLTRANSTRANSFERASE-RXN)
   enzyme: heptaprenyl diphosphate synthase, encoded by Zm00027ab311480, Zm00027ab324720, Zm00027ab371950

Genes (3): Zm00027ab311480, Zm00027ab324720, Zm00027ab371950

Identifier: PWY-5807
Pathway class: All-trans Polyprenyl Diphosphate Biosynthesis
Linked pathways: (2E,6E)-farnesyl diphosphate -> trans, trans-farnesyl diphosphate biosynthesis
Evidence in the reference record: computational

Summary (from the reference record of this pathway):
In this pathway multiple units of isopentenyl diphosphate (IPP) undergo a series of polymerizations to form a polyisoprenoid chain.

The sequential addition of isoprenyl units to (2E,6E)-farnesyl diphosphate is performed by polyprenyl diphosphate synthase enzymes such as the Escherichia coli enzyme octaprenyl diphosphate synthase.

Additional isoprenoid units are added to a maximal length that is determined by the specific enzyme. Most organisms generate polyprenyl chains of predominantly one length. Once completed, the polyprenyl chain is incorporated into other molecules, such as quinones. The enzyme that attaches the polyprenyl chain to the quinone precursor molecule does not have a preference towards a particular length. Thus, the length of the polyprenyl chain in the mature quinone molecule is determined by the predominant polyprenyl diphosphate synthase enzyme of the organism.

In most organisms there is one type of a predominant quinone, with a specific polyprenyl chain length. However, most organisms also have minor amounts of quinones with a different polyprenyl chain length.

Organisms whose main quinone contains a chain of 7 isoprenyl units include some Gram-negative bacteria (for example, the gliding bacterium Flexibacter elegans and the phototroph Allochromatium vinosum strain D), but mostly Gram-positive bacteria, such as many members of the Bacillus, Staphylococcus and Listeria genera. For a review detailing the polyprenyl chain length in different bacteria, see [PMID 7022156].
